Organism: Aquilegia oxysepala
Source: MapMan bin assignment (PLAZA 5.0)

Regulator (3):
Aqoxy6G02194, Aqoxy4G00164, Aqoxy4G00028

MapMan bin: Cell cycle organisation > mitosis and meiosis > meiotic recombination > meiotic exit
Identifier: 13.3.5.6
Parent bin: Cell cycle organisation > mitosis and meiosis > meiotic recombination
Child terms with annotated genes: Cell cycle organisation > mitosis and meiosis > meiotic recombination > meiotic exit > meiotic exit regulator (MS5/TDM1) (3)
